DNA replication in Clostridium sartagoforme AAU1

Class: Genetic information processing. Proteins placed by automatic annotation (unreviewed entries).

Member: ribonucleoside-diphosphate reductase (EC 1.17.4.1). Genes: nrdF (A500_01733, R9CFA2), A500_01738 (R9CFC3)
  a 2'-deoxyribonucleoside 5'-diphosphate + [thioredoxin]-disulfide + H2O = a ribonucleoside 5'-diphosphate + [thioredoxin]-dithiol [RHEA:23252]
